One subsystem of EMBL GEMs Jannaschia aquimarina GSW M26, a genome-scale metabolic model of Jannaschia aquimarina GSW M26: 12 reactions and 8 genes.
The model file names no subsystems; reactions are grouped by the subsystem or pathway that their identifiers have in BiGG, VMH, KEGG or MetaCyc, so a group may be only a fragment of its pathway.

1. N-Acetylneuraminate pyruvate-lyase, EC 2.5.1.56
   N-Acetyl-D-mannosamine + H2O + Phosphoenolpyruvate -> N-Acetylneuraminate + Phosphate  (cytosol)

2. Murein D,D-carboxypeptidase (murein5p3p) (periplasm), EC 3.4.16.4
   H2O + Two linked disacharide pentapeptide and tripeptide murein units (uncrosslinked, middle of chain) -> D-Alanine + Two linked disacharide tetrapeptide and tripeptide murein units (uncrosslinked, middle of chain)  (periplasm)
   Genes: WP_043917322.1 or WP_043918660.1 or WP_043920781.1

3. Murein polymerizing transglycosylase
   2 Undecaprenyl-diphospho-N-acetylmuramoyl-(N-acetylglucosamine)-L-ala-D-glu-meso-2,6-diaminopimeloyl-D-ala-D-ala [cytosol] -> 2 H+ [cytosol] + 2 Undecaprenyl diphosphate [cytosol] + Two linked disacharide pentapeptide murein units (uncrosslinked, middle of chain) [periplasm]
   Genes: WP_043918169.1 or WP_084629875.1 or WP_084630024.1

4. Murein crosslinking transpeptidase 1A:(A2pm->D-ala) (periplasm)
   Two linked disacharide pentapeptide murein units (uncrosslinked, middle of chain) -> D-Alanine + Two disacharide linked murein units, pentapeptide crosslinked tetrapeptide (A2pm->D-ala) (middle of chain)  (periplasm)
   Genes: WP_043919570.1

5. Murein D,D-carboxypeptidase (murein5px4p) (periplasm), EC 3.4.16.4
   H2O + Two disacharide linked murein units, pentapeptide crosslinked tetrapeptide (A2pm->D-ala) (middle of chain) -> D-Alanine + Two disacharide linked murein units, tetrapeptide corsslinked tetrapeptide (A2pm->D-ala) (middle of chain)  (periplasm)
   Genes: WP_043917322.1 or WP_043918660.1 or WP_043920781.1

6. Murein crosslinking transpeptidase 1B:(A2pm->A2pm) (periplasm)
   Two linked disacharide pentapeptide murein units (uncrosslinked, middle of chain) -> D-Alanyl-D-alanine + Two disacharide linked murein units, pentapeptide corsslinked tripeptide (A2pm->A2pm) (middle of chain)  (periplasm)
   Genes: WP_043919570.1

7. Murein L,D-carboxypeptidase (murein5px3p) (periplasm), EC 3.4.17.13
   H2O + Two disacharide linked murein units, pentapeptide corsslinked tripeptide (A2pm->A2pm) (middle of chain) -> D-Alanyl-D-alanine + Two disacharide linked murein units, tripeptide crosslinked tripeptide (A2pm->A2pm) (middle of chain)  (periplasm)

8. Murein D,D-carboxypeptidase (murein5p5p) (periplasm), EC 3.4.16.4
   H2O + Two linked disacharide pentapeptide murein units (uncrosslinked, middle of chain) -> D-Alanine + Two linked disacharide pentapeptide and tetrapeptide murein units (uncrosslinked, middle of chain)  (periplasm)
   Genes: WP_043917322.1 or WP_043918660.1 or WP_043920781.1

9. Murein D,D-carboxypeptidase (murein5p4p) (periplasm), EC 3.4.16.4
   H2O + Two linked disacharide pentapeptide and tetrapeptide murein units (uncrosslinked, middle of chain) -> D-Alanine + Two linked disacharide tetrapeptide murein units (uncrosslinked, middle of chain)  (periplasm)
   Genes: WP_043917322.1 or WP_043918660.1 or WP_043920781.1

10. Murein polymerizing transglycosylase 2 (three linked units)
   Undecaprenyl-diphospho-N-acetylmuramoyl-(N-acetylglucosamine)-L-ala-D-glu-meso-2,6-diaminopimeloyl-D-ala-D-ala [cytosol] + Two linked disacharide pentapeptide murein units (uncrosslinked, middle of chain) [periplasm] -> H+ [cytosol] + Undecaprenyl diphosphate [cytosol] + Three linked disacharide pentapeptide murein units (uncrosslinked, middle of chain) [periplasm]
   Genes: WP_052501038.1

11. Murein crosslinking transpeptidase 1A:(A2pm->D-ala) (periplasm)
   Three linked disacharide pentapeptide murein units (uncrosslinked, middle of chain) -> 2 D-Alanine + Three disacharide linked murein units (pentapeptide crosslinked tetrapeptide (A2pm->D-ala) tetrapeptide corsslinked tetrapeptide (A2pm->D-ala)) (middle of chain)  (periplasm)
   Genes: WP_043919570.1

12. Murein D,D-carboxypeptidase (murein5px4px4p) (periplasm), EC 3.4.16.4
   H2O + Three disacharide linked murein units (pentapeptide crosslinked tetrapeptide (A2pm->D-ala) tetrapeptide corsslinked tetrapeptide (A2pm->D-ala)) (middle of chain) -> D-Alanine + Three disacharide linked murein units (tetrapeptide crosslinked tetrapeptide (A2pm->D-ala) & tetrapeptide corsslinked tetrapeptide (A2pm->D-ala)) (middle of chain)  (periplasm)
   Genes: WP_043917322.1 or WP_043918660.1 or WP_043920781.1

Genes: WP_043919570.1, WP_043917322.1, WP_043918660.1, WP_043920781.1, WP_043918169.1, WP_084629875.1, WP_084630024.1, WP_052501038.1

Subsystem: Murein Biosynthesis